Pyridoxine 5'-phosphate biosynthesis in Adhaeribacter aerolatus

Class: Cofactor biosynthesis. Proteins placed by automatic annotation (unreviewed entries).

Sub-pathway: pyridoxine 5'-phosphate from D-erythrose 4-phosphate
Step 5 of 5: pyridoxine 5'-phosphate synthase (EC 2.6.99.2). Genes: pdxJ (AAE02nite_06860, A0A512ATI6)
  3-amino-2-oxopropyl phosphate + 1-deoxy-D-xylulose 5-phosphate = pyridoxine 5'-phosphate + phosphate + 2 H2O + H(+) [RHEA:15265]
